Pathway: Endocytosis - Phanerochaete carnosa
KEGG pathway pco04144
Organism: Phanerochaete carnosa (Eukaryotes > Fungi > Basidiomycetes > Agaricomycetes)
Projected from a reference pathway through KEGG orthologs, so not all of it need apply to this organism.
Class: Cellular Processes > Transport and catabolism

Interactions and regulation (reference wiring, genes placed by orthology)
  PHACADRAFT_262057 [VPS45] binds PHACADRAFT_256089 [RBSN].
  PHACADRAFT_161171 [CHMP7] binds PHACADRAFT_250534 [CHMP4A_B].
  PHACADRAFT_250534 [CHMP4A_B] binds PHACADRAFT_159473 [PDCD6IP].
  PHACADRAFT_246626 [VPS4] binds PHACADRAFT_132349 [VTA1].
  PHACADRAFT_84579 [HGS] binds PHACADRAFT_105385 [STAM].

Genes
  PHACADRAFT_251043: hypothetical protein [K00889; EC 2.7.1.68]
  PHACADRAFT_102355: hypothetical protein [K01115; EC 3.1.4.4]
  PHACADRAFT_151417: hypothetical protein [K01115; EC 3.1.4.4]
  PHACADRAFT_264985: hypothetical protein [K04646]
  PHACADRAFT_247375: hypothetical protein [K11824]
  PHACADRAFT_256011: hypothetical protein [K11825]
  PHACADRAFT_208759: hypothetical protein [K11826]
  PHACADRAFT_202182: hypothetical protein [K11827]
  PHACADRAFT_246220: hypothetical protein [K12562]
  PHACADRAFT_263382: hypothetical protein [K12471]
  PHACADRAFT_259912: hypothetical protein [K12471]
  PHACADRAFT_265480: hypothetical protein [K12471]
  PHACADRAFT_209279: hypothetical protein [K12472]
  PHACADRAFT_256599: hypothetical protein [K12472]
  PHACADRAFT_122209: hypothetical protein [K19366]
  PHACADRAFT_256774: hypothetical protein [K10591; EC 2.3.2.26]
  PHACADRAFT_141559: hypothetical protein [K23612]
  PHACADRAFT_147657: hypothetical protein [K23612]
  PHACADRAFT_247193: hypothetical protein [K23612]
  PHACADRAFT_130167: hypothetical protein [K17260]
  PHACADRAFT_139885: hypothetical protein [K18584]
  PHACADRAFT_255781: hypothetical protein [K05757]
  PHACADRAFT_250816: hypothetical protein [K05755]
  PHACADRAFT_176763: hypothetical protein [K05754]
  PHACADRAFT_265825: hypothetical protein [K03283]
  PHACADRAFT_255953: hypothetical protein [K03283]
  PHACADRAFT_246016: hypothetical protein [K03283]
  PHACADRAFT_262378: hypothetical protein [K10364]
  PHACADRAFT_252425: hypothetical protein [K10365]
  PHACADRAFT_207552: hypothetical protein [K18467]
  PHACADRAFT_119365: hypothetical protein [K18466]
  PHACADRAFT_246546: hypothetical protein [K18468]
  PHACADRAFT_163154: hypothetical protein [K17918]
  PHACADRAFT_160150: hypothetical protein [K11866; EC 3.4.19.12]
  PHACADRAFT_50904: hypothetical protein [K07897; EC 3.6.5.2]
  PHACADRAFT_247132: hypothetical protein [K07897; EC 3.6.5.2]
  PHACADRAFT_84579: hypothetical protein [K12182]
  PHACADRAFT_105385: hypothetical protein [K04705]
  PHACADRAFT_255990: hypothetical protein [K12183]
  PHACADRAFT_120259: hypothetical protein [K12184]
  PHACADRAFT_127852: hypothetical protein [K12185]
  PHACADRAFT_170958: hypothetical protein [K12188]
  PHACADRAFT_100277: hypothetical protein [K12190]
  PHACADRAFT_178343: hypothetical protein [K12189]
  PHACADRAFT_250534: hypothetical protein [K12194]
  PHACADRAFT_138192: hypothetical protein [K12193]
  PHACADRAFT_161171: hypothetical protein [K15053]
  PHACADRAFT_246626: hypothetical protein [K12196]
  PHACADRAFT_132349: hypothetical protein [K12199]
  PHACADRAFT_248105: hypothetical protein [K19476]
  PHACADRAFT_159473: hypothetical protein [K12200]
  PHACADRAFT_263779: hypothetical protein [K17917]
  PHACADRAFT_265622: hypothetical protein [K04513]
  PHACADRAFT_248102: hypothetical protein [K07889]
  PHACADRAFT_256089: hypothetical protein [K12481]
  PHACADRAFT_262057: hypothetical protein [K12479]
  PHACADRAFT_156571: hypothetical protein [K17919]
  PHACADRAFT_257063: hypothetical protein [K07904]
  PHACADRAFT_256280: hypothetical protein [K10396; EC 5.6.1.3]
  PHACADRAFT_257052: hypothetical protein [K04393]
  PHACADRAFT_246561: hypothetical protein [K12486]
  PHACADRAFT_249704: hypothetical protein [K12492]
  PHACADRAFT_265665: hypothetical protein [K12493]
  PHACADRAFT_162677: hypothetical protein [K12494]
  PHACADRAFT_113382: hypothetical protein [K18442]
  PHACADRAFT_121344: hypothetical protein [K18443]
